Ectoine biosynthesis in Brachybacterium faecium DSM 4810

Class: Amine and polyamine biosynthesis. Proteins placed by automatic annotation (unreviewed entries).

Sub-pathway: L-ectoine from L-aspartate 4-semialdehyde
Step 1 of 3: diaminobutyrate--2-oxoglutarate transaminase (EC 2.6.1.76). Genes: Bfae_24810 (C7MFQ0)
  L-2,4-diaminobutanoate + 2-oxoglutarate = L-aspartate 4-semialdehyde + L-glutamate [RHEA:11160]
Step 2 of 3: diaminobutyrate acetyltransferase (EC 2.3.1.178). Genes: ectA (Bfae_24800, C7MFP9)
  L-2,4-diaminobutanoate + acetyl-CoA = (2S)-4-acetamido-2-aminobutanoate + CoA + H(+) [RHEA:16901]
Step 3 of 3: ectoine synthase (EC 4.2.1.108). Genes: ectC (Bfae_24820, C7MFQ1)
  (2S)-4-acetamido-2-aminobutanoate = L-ectoine + H2O [RHEA:17281]
